MapMan bin: Vesicle trafficking > post-Golgi trafficking > clathrin coated vesicle (CCV) machinery > clathrin triskelion structure > heavy chain
Species: Medicago truncatula
Database: MapMan bin assignment (PLAZA 5.0)
Identifier: 22.3.1.1.1
Parent bin: Vesicle trafficking > post-Golgi trafficking > clathrin coated vesicle (CCV) machinery > clathrin triskelion structure

Genes assigned to this bin (5):
Medtr3g070940, Medtr3g464720, Medtr5g071810, Medtr5g071833, Medtr5g082900
